Pathway: Folate biosynthesis - Brevibacterium spongiae
KEGG pathway bspo00790
Organism: Brevibacterium spongiae (Prokaryotes > Bacteria > Actinomycetota > Brevibacterium)
The steps and any description are KEGG's general ones. This genome's genes are matched to them by orthology.
Class: Metabolism > Metabolism of cofactors and vitamins

Molybdenum cofactor biosynthesis, GTP => molybdenum cofactor (module M00880, partly present):
1) GTP => (8S)-3',8-Cyclo-7,8-dihydroguanosine 5'-triphosphate. GTP + S-Adenosyl-L-methionine + Reduced acceptor <=> (8S)-3',8-Cyclo-7,8-dihydroguanosine 5'-triphosphate + 5'-Deoxyadenosine + L-Methionine + Acceptor (R09394, EC 4.1.99.22). Catalysed by GTP 3',8-cyclase: moaA (L1F31_08825).
2) (8S)-3',8-Cyclo-7,8-dihydroguanosine 5'-triphosphate => Precursor Z. (8S)-3',8-Cyclo-7,8-dihydroguanosine 5'-triphosphate + H2O <=> Precursor Z + Diphosphate (R11372, EC 4.6.1.17). Catalysed by cyclic pyranopterin monophosphate synthase: moaC (L1F31_08835).
3) Precursor Z => Molybdopterin. Precursor Z + 2 Thiocarboxy-[sulfur-carrier protein] <=> Molybdopterin + 2 Sulfur-carrier protein (R09395, EC 2.8.1.12). Catalysed by molybdopterin synthase catalytic subunit: L1F31_08840.
4) Molybdopterin => Adenylated molybdopterin. Reaction R09726. No gene is listed for this step.
5) Adenylated molybdopterin => Molybdoenzyme molybdenum cofactor. Adenylated molybdopterin + Molybdate <=> Molybdoenzyme molybdenum cofactor + AMP + H2O (R09735, EC 2.10.1.1). Catalysed by molybdopterin molybdotransferase: L1F31_08810, L1F31_08830.

Further reactions:
- GTP => Formamidopyrimidine nucleoside triphosphate. GTP + H2O <=> Formamidopyrimidine nucleoside triphosphate (R00428, EC 3.5.4.16). Catalysed by GTP cyclohydrolase IA: folE (L1F31_03605), folE (L1F31_05295).
- Formamidopyrimidine nucleoside triphosphate => 2,5-Diaminopyrimidine nucleoside triphosphate. Formamidopyrimidine nucleoside triphosphate + H2O <=> 2,5-Diaminopyrimidine nucleoside triphosphate + Formate (R05046, EC 3.5.4.16). Catalysed by GTP cyclohydrolase IA: folE.
- 2,5-Diaminopyrimidine nucleoside triphosphate <=> 2,5-Diamino-6-(5'-triphosphoryl-3',4'-trihydroxy-2'-oxopentyl)-amino-4-oxopyrimidine (R05048, EC 3.5.4.16). Catalysed by GTP cyclohydrolase IA: folE.
- 2,5-Diamino-6-(5'-triphosphoryl-3',4'-trihydroxy-2'-oxopentyl)-amino-4-oxopyrimidine => 7,8-Dihydroneopterin 3'-triphosphate. 7,8-Dihydroneopterin 3'-triphosphate + H2O <=> 2,5-Diamino-6-(5'-triphosphoryl-3',4'-trihydroxy-2'-oxopentyl)-amino-4-oxopyrimidine (R04639, EC 3.5.4.16). Catalysed by GTP cyclohydrolase IA: folE.
- 7,8-Dihydroneopterin => 6-(Hydroxymethyl)-7,8-dihydropterin. 7,8-Dihydroneopterin <=> Glycolaldehyde + 6-(Hydroxymethyl)-7,8-dihydropterin (R03504, EC 4.1.2.25). Catalysed by dihydroneopterin aldolase / 2-amino-4-hydroxy-6-hydroxymethyldihydropteridine diphosphokinase: folK (L1F31_05305).
- 6-(Hydroxymethyl)-7,8-dihydropterin => 6-Hydroxymethyl-7,8-dihydropterin diphosphate. ATP + 6-(Hydroxymethyl)-7,8-dihydropterin <=> AMP + 6-Hydroxymethyl-7,8-dihydropterin diphosphate (R03503, EC 2.7.6.3). Catalysed by dihydroneopterin aldolase / 2-amino-4-hydroxy-6-hydroxymethyldihydropteridine diphosphokinase: folK.
- 6-(Hydroxymethyl)-7,8-dihydropterin => Dihydropteroate. 6-(Hydroxymethyl)-7,8-dihydropterin + 4-Aminobenzoate <=> Dihydropteroate + H2O (R03066, EC 2.5.1.15). Catalysed by dihydropteroate synthase: folP (L1F31_05300).
- 6-Hydroxymethyl-7,8-dihydropterin diphosphate => Dihydropteroate. 6-Hydroxymethyl-7,8-dihydropterin diphosphate + 4-Aminobenzoate <=> Diphosphate + Dihydropteroate (R03067, EC 2.5.1.15). Catalysed by dihydropteroate synthase: folP.
- Dihydropteroate => Dihydrofolate. ATP + Dihydropteroate + L-Glutamate <=> ADP + Orthophosphate + Dihydrofolate (R02237, EC 6.3.2.12, 6.3.2.17). Catalysed by dihydrofolate synthase / folylpolyglutamate synthase: L1F31_08560.
- GTP => 2,5-Diamino-6-(5-phospho-D-ribosylamino)pyrimidin-4(3H)-one. GTP + 4 H2O <=> Formate + 2,5-Diamino-6-(5-phospho-D-ribosylamino)pyrimidin-4(3H)-one + 2 Orthophosphate (R00425, EC 3.5.4.25). Catalysed by 3,4-dihydroxy 2-butanone 4-phosphate synthase / GTP cyclohydrolase II: ribA (L1F31_16555).
- Tetrahydrofolate <=> THF-L-glutamate. ATP + Tetrahydrofolate + L-Glutamate <=> ADP + Orthophosphate + THF-L-glutamate (R00942, EC 6.3.2.17). Catalysed by dihydrofolate synthase / folylpolyglutamate synthase: L1F31_08560.
- 4a-Hydroxytetrahydrobiopterin => Dihydrobiopterin. 4a-Hydroxytetrahydrobiopterin <=> Dihydrobiopterin + H2O (R04734, EC 4.2.1.96). Catalysed by 4a-hydroxytetrahydrobiopterin dehydratase: L1F31_11880, L1F31_15845.
- Chorismate => 4-Amino-4-deoxychorismate. Chorismate + L-Glutamine <=> 4-Amino-4-deoxychorismate + L-Glutamate (R01716, EC 2.6.1.85). Catalysed by para-aminobenzoate synthetase component II: L1F31_00240; para-aminobenzoate synthetase: pabB (L1F31_11595).
- 4-Amino-4-deoxychorismate => 4-Aminobenzoate. 4-Amino-4-deoxychorismate <=> 4-Aminobenzoate + Pyruvate (R05553, EC 4.1.3.38). Catalysed by 4-amino-4-deoxychorismate lyase: L1F31_17400.
- THF-polyglutamate <=> THF-polyglutamate. ATP + THF-polyglutamate(n) + L-Glutamate <=> ADP + Orthophosphate + THF-polyglutamate(n+1) (R04241, EC 6.3.2.17). Catalysed by dihydrofolate synthase / folylpolyglutamate synthase: L1F31_08560.

Compounds on the reference map, across all species:
GTP; Tetrahydrofolate; 5-Phospho-alpha-D-ribose 1-diphosphate; 4-Hydroxybenzoate; Chorismate; Glycolaldehyde; Dihydrobiopterin; Tetrahydrobiopterin; Dihydrofolate; Folate; 4-Aminobenzoate; Sepiapterin; Dihydropteroate; 5,6,7,8-Tetrahydromethanopterin; 6-(Hydroxymethyl)-7,8-dihydropterin; 2,5-Diamino-6-(5-phospho-D-ribosylamino)pyrimidin-4(3H)-one; Pyrimidodiazepine; 7,8-Dihydrobiopterin; THF-polyglutamate; 6-Pyruvoyltetrahydropterin; 6-Lactoyl-5,6,7,8-tetrahydropterin; 6-Hydroxymethyl-7,8-dihydropterin diphosphate; 7,8-Dihydroneopterin; 7,8-Dihydroneopterin 3'-triphosphate; Formamidopyrimidine nucleoside triphosphate; 2,5-Diaminopyrimidine nucleoside triphosphate; Molybdopterin; Dihydroneopterin phosphate; Neopterin; 7,8-Dihydromethanopterin; 2,5-Diamino-6-(5'-triphosphoryl-3',4'-trihydroxy-2'-oxopentyl)-amino-4-oxopyrimidine; Biopterin; THF-L-glutamate; 4-Amino-4-deoxychorismate; 4a-Hydroxytetrahydrobiopterin; 7-Cyano-7-carbaguanine; 7-Aminomethyl-7-carbaguanine; Molybdoenzyme molybdenum cofactor; Precursor Z; Tetrahydrosarcinapterin; Adenylated molybdopterin; Guanylyl molybdenum cofactor; 6-Carboxy-5,6,7,8-tetrahydropterin; 7-Carboxy-7-carbaguanine; L-threo-Tetrahydrobiopterin; 4-(beta-D-Ribofuranosyl)aniline 5'-phosphate; N-[(7,8-Dihydropterin-6-yl)methyl]-4-(beta-D-ribofuranosyl)aniline 5'-phosphate; 7,8-Dihydroneopterin 2'-phosphate; 7,8-Dihydroneopterin 2',3'-cyclic phosphate; 5,6,7,8-Tetrahydromonapterin; 7,8-Dihydromonapterin; 7,8-Dihydroxanthopterin; 7,8-Dihydromonapterin 3'-triphosphate; 4-(beta-D-Ribofuranosyl)phenol 5'-phosphate; (8S)-3',8-Cyclo-7,8-dihydroguanosine 5'-triphosphate; Cytidylyl molybdenum cofactor; Thio-molybdenum cofactor; 6-(1'-Hydroxy-2'-oxopropyl)-tetrahydropterin

Related pathways:
- Purine metabolism; Benzoate degradation; Phenylalanine, tyrosine and tryptophan biosynthesis; One carbon pool by folate; Methane metabolism
